A KEGG organism pathway
Organism: Kocuria flava (Prokaryotes > Bacteria > Actinomycetota > Kocuria)
Derived from the reference map by orthology, which does not show that the pathway is active here.

Reaction sequence 1
(1) Oxaloacetate + Acetyl-CoA <=> Citrate. Citrate + CoA <=> Acetyl-CoA + H2O + Oxaloacetate (R00351, EC 2.3.3.1, 2.3.3.5). Catalysed by citrate synthase: gltA (AS188_13375); 2-methylcitrate synthase: AS188_08760.
(2) Citrate <=> Isocitrate. Citrate <=> cis-Aconitate + H2O (R01325, EC 4.2.1.3). Catalysed by aconitate hydratase A / 2-methylisocitrate dehydratase: acnA (AS188_09255). Then: Isocitrate <=> cis-Aconitate + H2O (R01900, EC 4.2.1.3). Catalysed by aconitate hydratase A / 2-methylisocitrate dehydratase: acnA. Alternatively: Citrate <=> Isocitrate (R01324, EC 4.2.1.3). Catalysed by aconitate hydratase A / 2-methylisocitrate dehydratase: acnA.
(3) Isocitrate => 2-Oxoglutarate. Isocitrate + NADP+ <=> Oxalosuccinate + NADPH + H+ (R01899, EC 1.1.1.42). Catalysed by isocitrate dehydrogenase: AS188_06870. Then: Oxalosuccinate <=> 2-Oxoglutarate + CO2 (R00268, EC 1.1.1.42). Catalysed by isocitrate dehydrogenase: AS188_06870. Alternatively: Isocitrate + NADP+ <=> 2-Oxoglutarate + CO2 + NADPH + H+ (R00267, EC 1.1.1.42). Catalysed by isocitrate dehydrogenase: AS188_06870.

Reaction sequence 2
(1) Pyruvate + Thiamin diphosphate => 2-(alpha-Hydroxyethyl)thiamine diphosphate. Pyruvate + Thiamin diphosphate <=> 2-(alpha-Hydroxyethyl)thiamine diphosphate + CO2 (R00014, EC 1.2.4.1). Catalysed by pyruvate dehydrogenase E1 component: AS188_12135.
(2) 2-(alpha-Hydroxyethyl)thiamine diphosphate + Enzyme N6-(lipoyl)lysine <=> [Dihydrolipoyllysine-residue acetyltransferase] S-acetyldihydrolipoyllysine + Thiamin diphosphate (R03270, EC 1.2.4.1). Catalysed by pyruvate dehydrogenase E1 component: AS188_12135.
(3) [Dihydrolipoyllysine-residue acetyltransferase] S-acetyldihydrolipoyllysine <=> Acetyl-CoA + Enzyme N6-(dihydrolipoyl)lysine. Acetyl-CoA + Enzyme N6-(dihydrolipoyl)lysine <=> CoA + [Dihydrolipoyllysine-residue acetyltransferase] S-acetyldihydrolipoyllysine (R02569, EC 2.3.1.12). Catalysed by pyruvate dehydrogenase E2 component (dihydrolipoyllysine-residue acetyltransferase): AS188_09120.
  Alternative to steps 1-3: Pyruvate => Acetyl-CoA. Pyruvate + CoA + NAD+ <=> Acetyl-CoA + CO2 + NADH + H+ (R00209, EC 1.2.1.104). Catalysed by pyruvate dehydrogenase E1 component: AS188_12135; dihydrolipoyl dehydrogenase: AS188_09125; pyruvate dehydrogenase E2 component (dihydrolipoyllysine-residue acetyltransferase): AS188_09120.
(4) Enzyme N6-(dihydrolipoyl)lysine <=> Enzyme N6-(lipoyl)lysine. Enzyme N6-(dihydrolipoyl)lysine + NAD+ <=> Enzyme N6-(lipoyl)lysine + NADH + H+ (R07618, EC 1.8.1.4). Catalysed by dihydrolipoyl dehydrogenase: AS188_09125.

Reaction sequence 3 (genes listed for only part of it)
(1) Acetyl-CoA + Oxaloacetate <=> Citrate. Reaction R00351 (gltA, AS188_08760), as in step 1 of reaction sequence 1.
(2) Citrate <=> Isocitrate. Reaction R01325 (acnA), as in step 2 of reaction sequence 1. Then: Reaction R01900 (acnA), as in step 2 of reaction sequence 1. Alternatively: Reaction R01324 (acnA), as in step 2 of reaction sequence 1.
(3) Isocitrate => 2-Oxoglutarate. Reaction R01899 (AS188_06870), as in step 3 of reaction sequence 1. Then: Reaction R00268 (AS188_06870), as in step 3 of reaction sequence 1. Alternatively: Reaction R00267 (AS188_06870), as in step 3 of reaction sequence 1.
(4) 2-Oxoglutarate + Enzyme N6-(lipoyl)lysine => [Dihydrolipoyllysine-residue succinyltransferase] S-succinyldihydrolipoyllysine. Reaction R00621 then R03316 or R01700. No gene is listed for this step.
(5) [Dihydrolipoyllysine-residue succinyltransferase] S-succinyldihydrolipoyllysine <=> Succinyl-CoA + Enzyme N6-(dihydrolipoyl)lysine. Reaction R02570. No gene is listed for this step.
(6) Enzyme N6-(dihydrolipoyl)lysine <=> Enzyme N6-(lipoyl)lysine. Reaction R07618 (AS188_09125), as in step 4 of reaction sequence 2.
(7) Succinyl-CoA <=> Succinate. ATP + Succinate + CoA <=> ADP + Orthophosphate + Succinyl-CoA (R00405, EC 6.2.1.5). Catalysed by succinyl-CoA synthetase alpha subunit: AS188_06695; succinyl-CoA synthetase beta subunit: AS188_06690. Alternatively: Succinyl-CoA + Acetate <=> Acetyl-CoA + Succinate (R10343, EC 2.8.3.18). Catalysed by succinyl-CoA:acetate CoA-transferase: AS188_04105.
(8) Succinate <=> Fumarate. Quinone + Succinate <=> Hydroquinone + Fumarate (R02164, EC 1.3.5.1). Catalysed by succinate dehydrogenase flavoprotein subunit: sdhA (AS188_01100), AS188_06955; succinate dehydrogenase iron-sulfur subunit: AS188_00765, AS188_01105, AS188_06950; succinate dehydrogenase cytochrome b subunit: AS188_00760, AS188_01095, AS188_06965; succinate dehydrogenase membrane anchor subunit: AS188_06960.
(9) Fumarate <=> (S)-Malate. (S)-Malate <=> Fumarate + H2O (R01082, EC 4.2.1.2). Catalysed by fumarate hydratase, class II: aspA (AS188_07115).
(10) (S)-Malate => Oxaloacetate. (S)-Malate + NAD+ <=> Oxaloacetate + NADH + H+ (R00342, EC 1.1.1.37). Catalysed by malate dehydrogenase: AS188_09165. Alternatively: (S)-Malate + Quinone <=> Oxaloacetate + Hydroquinone (R00361, EC 1.1.5.4). Catalysed by malate dehydrogenase (quinone): AS188_12560.

Further reactions
  Oxaloacetate => Phosphoenolpyruvate. GTP + Oxaloacetate <=> GDP + Phosphoenolpyruvate + CO2 (R00431, EC 4.1.1.32). Catalysed by phosphoenolpyruvate carboxykinase (GTP): AS188_00340.
  Oxaloacetate => Phosphoenolpyruvate. ITP + Oxaloacetate <=> IDP + Phosphoenolpyruvate + CO2 (R00726, EC 4.1.1.32). Catalysed by phosphoenolpyruvate carboxykinase (GTP): AS188_00340.
  Pyruvate => Oxaloacetate. ATP + Pyruvate + HCO3- <=> ADP + Orthophosphate + Oxaloacetate (R00344, EC 6.4.1.1). Catalysed by pyruvate carboxylase: AS188_08880.

Name of this pathway: Citrate cycle (TCA cycle) - Kocuria flava
KEGG pathway kfv00020
Class: Metabolism > Carbohydrate metabolism

Modules complete in this genome
  Citrate cycle, first carbon oxidation, oxaloacetate => 2-oxoglutarate (M00010)
  Pyruvate oxidation, pyruvate => acetyl-CoA (M00307)
  Methylcitrate cycle (M00982)
